One subsystem of EMBL GEMs Nevskia soli DSM 19509, a genome-scale metabolic model of Nevskia soli DSM 19509: 7 reactions and 6 genes.
The model file names no subsystems; reactions are grouped by the subsystem or pathway that their identifiers have in BiGG, VMH, KEGG or MetaCyc, so a group may be only a fragment of its pathway.

reaction | equation | compartment | EC | gene rule | PMID
Benzoate 1,2-dioxygenase | H+ + Nicotinamide adenine dinucleotide - reduced + O2 + Benzoate → Nicotinamide adenine dinucleotide + Cis-1,2-Dihydroxycyclohexa-3,5-diene-1-carboxylate | cytosol | 1.14.12.10 | - | -
1,2-dihydrodihydroxybenzoate dehydrogenase | Nicotinamide adenine dinucleotide + Cis-1,2-Dihydroxycyclohexa-3,5-diene-1-carboxylate → CO2 + Nicotinamide adenine dinucleotide - reduced + Catechol | cytosol | 1.3.1.25 | WP_029918573.1 | -
Protocatechuate 3 4 dioxygenase | O2 + 3,4-Dihydroxybenzoate → 2 H+ + Cis,cis-Butadiene-1,2,4-tricarboxylate | cytosol | 1.13.11.3 | WP_029918621.1 and WP_029918622.1 | -
MUCCY kt | H+ + Cis,cis-Butadiene-1,2,4-tricarboxylate → 4-Carboxymuconolactone | cytosol | 5.5.1.2 | WP_029918623.1 | -
4CMLCL kt | H+ + 4-Carboxymuconolactone → CO2 + 5-Oxo-4,5-dihydrofuran-2-acetate | cytosol | 4.1.1.44 | WP_029918625.1 | -
3-oxoadipate enol-lactone hydrolase | H2O + 5-Oxo-4,5-dihydrofuran-2-acetate → H+ + 3-Oxoadipate | cytosol | 3.1.1.24 | WP_029918624.1 | -
3-oxoadipate CoA-transferase | Succinyl-CoA + 3-Oxoadipate → 3-Oxoadipyl-CoA + Succinate | cytosol | 2.8.3.6 | - | -

Genes: WP_029918625.1, WP_029918573.1, WP_029918623.1, WP_029918624.1, WP_029918621.1, WP_029918622.1

Subsystem: Aromatic Compounds Degradation, B Ketoadipate pathway